Nucleotide metabolism > deoxynucleotides > salvage pathway > multisubstrate deoxyribonucleoside kinase (TK2)
Arabidopsis thaliana, MapMan bin assignment (PLAZA 5.0)

Identifier: 6.3.2.2
Parent bin: Nucleotide metabolism > deoxynucleotides > salvage pathway

Genes assigned to this bin (1):
- dNK (P-loop containing nucleoside triphosphate hydrolases superfamily protein)
